C5-Branched dibasic acid metabolism - Butyrivibrio hungatei
KEGG pathway bhu00660
Organism: Butyrivibrio hungatei (Prokaryotes > Bacteria > Clostridia > Butyrivibrio)
Projected from a reference pathway through KEGG orthologs, so not all of it need apply to this organism.
Class: Metabolism > Carbohydrate metabolism

Isoleucine biosynthesis, pyruvate => 2-oxobutanoate (module M00535, partly present)
1. Pyruvate => (R)-2-Methylmalate. Reaction R07399. No gene is listed for this step.
2. (R)-2-Methylmalate <=> 2-Methylmaleate. (R)-2-Methylmalate <=> 2-Methylmaleate + H2O (R03896, EC 4.2.1.35). Catalysed by 3-isopropylmalate/(R)-2-methylmalate dehydratase large subunit: bhn_I1556; 3-isopropylmalate/(R)-2-methylmalate dehydratase small subunit: bhn_I1555.
3. 2-Methylmaleate <=> D-erythro-3-Methylmalate. 2-Methylmaleate + H2O <=> D-erythro-3-Methylmalate (R03898, EC 4.2.1.35). Catalysed by 3-isopropylmalate/(R)-2-methylmalate dehydratase large subunit: bhn_I1556; 3-isopropylmalate/(R)-2-methylmalate dehydratase small subunit: bhn_I1555.
4. D-erythro-3-Methylmalate <=> 2-Oxobutanoate. 2-Oxobutanoate + CO2 + NADH + H+ <=> D-erythro-3-Methylmalate + NAD+ (R00994, EC 1.1.1.85). Catalysed by 3-isopropylmalate dehydrogenase: bhn_I1466.

Further reactions
- Pyruvate => (S)-2-Acetolactate. (S)-2-Acetolactate + CO2 <=> 2 Pyruvate (R00226, EC 2.2.1.6). Catalysed by acetolactate synthase I/II/III large subunit: bhn_I1564, bhn_I2266, bhn_I1463; acetolactate synthase I/III small subunit: bhn_I1559, bhn_I1563.
